Lysine biosynthesis in Aminomonas paucivorans DSM 12260
Subsystem of EMBL GEMs Aminomonas paucivorans DSM 12260, a genome-scale metabolic model of Aminomonas paucivorans DSM 12260. It holds 3 reactions and 2 genes.
The model file names no subsystems; reactions are grouped by the subsystem or pathway that their identifiers have in BiGG, VMH, KEGG or MetaCyc, so a group may be only a fragment of its pathway.

1. L-2,3,4,5-tetrahydrodipicolinate N2-acetyltransferase, EC 2.3.1.89
   Acetyl-CoA + H2O + 2,3,4,5-Tetrahydrodipicolinate -> CoA + N-Acetyl-L-2-amino-6-oxopimelate  (cytosol)
   Genes: WP_006301458.1

2. E N-acetyl-L,L-diaminopimelate aminotransferase, EC 2.6.1.-
   L-Glutamate + N-Acetyl-L-2-amino-6-oxopimelate <-> 2-Oxoglutarate + N6-Acetyl-LL-2,6-diaminoheptanedioate  (cytosol)
   Genes: WP_006300079.1

3. N-acetyl-L,L-diaminopimelate deacetylase, EC 3.5.1.47
   H2O + N6-Acetyl-LL-2,6-diaminoheptanedioate <-> LL-2,6-Diaminoheptanedioate + Acetate  (cytosol)

Genes: WP_006300079.1, WP_006301458.1